A KEGG organism pathway
Organism: Limosilactobacillus panis (Prokaryotes > Bacteria > Bacilli > Limosilactobacillus)
The steps and any description are KEGG's general ones. This genome's genes are matched to them by orthology.

## Reaction sequence 1
Step 1: Acetyl-CoA <=> Acetyl phosphate. Acetyl-CoA + Orthophosphate <=> CoA + Acetyl phosphate (R00230, EC 2.3.1.8). Catalysed by phosphate acetyltransferase: pta (KZE55_02900).
Step 2: Acetyl phosphate <=> Acetate. ATP + Acetate <=> ADP + Acetyl phosphate (R00315, EC 2.7.2.1). Catalysed by acetate kinase: KZE55_03775.

## Further reactions
Acetyl-CoA => Malonyl-CoA. ATP + Acetyl-CoA + HCO3- <=> ADP + Orthophosphate + Malonyl-CoA (R00742, EC 6.4.1.2). Catalysed by acetyl-CoA carboxylase, biotin carboxylase subunit: accC (KZE55_05635); acetyl-CoA carboxylase carboxyl transferase subunit alpha: KZE55_05625; acetyl-CoA carboxylase carboxyl transferase subunit beta: accD (KZE55_05630); acetyl-CoA carboxylase biotin carboxyl carrier protein: KZE55_05645.
Fumarate <=> (S)-Malate. (S)-Malate <=> Fumarate + H2O (R01082, EC 4.2.1.2). Catalysed by fumarate hydratase, class II: KZE55_08165.
Acetoacetyl-CoA => Acetyl-CoA. 2 Acetyl-CoA <=> CoA + Acetoacetyl-CoA (R00238, EC 2.3.1.9). Catalysed by acetyl-CoA C-acetyltransferase: KZE55_00620.
Pyruvate => Phosphoenolpyruvate. ATP + Pyruvate + H2O <=> AMP + Phosphoenolpyruvate + Orthophosphate (R00199, EC 2.7.9.2). Catalysed by pyruvate, water dikinase: ppsA (KZE55_02790).
Pyruvate => Oxaloacetate. ATP + Pyruvate + HCO3- <=> ADP + Orthophosphate + Oxaloacetate (R00344, EC 6.4.1.1). Catalysed by pyruvate carboxylase: KZE55_05480.
Formate + Tetrahydrofolate => 10-Formyltetrahydrofolate. Tetrahydrofolate + Formate + ATP <=> ADP + Orthophosphate + 10-Formyltetrahydrofolate (R00943, EC 6.3.4.3). Catalysed by formate--tetrahydrofolate ligase: KZE55_00975.
10-Formyltetrahydrofolate => 5,10-Methenyltetrahydrofolate. 5,10-Methenyltetrahydrofolate + H2O <=> 10-Formyltetrahydrofolate + H+ (R01655, EC 3.5.4.9). Catalysed by methylenetetrahydrofolate dehydrogenase (NADP+) / methenyltetrahydrofolate cyclohydrolase: KZE55_06465.
5,10-Methenyltetrahydrofolate => 5,10-Methylenetetrahydrofolate. 5,10-Methylenetetrahydrofolate + NADP+ <=> 5,10-Methenyltetrahydrofolate + NADPH (R01220, EC 1.5.1.5). Catalysed by methylenetetrahydrofolate dehydrogenase (NADP+) / methenyltetrahydrofolate cyclohydrolase: KZE55_06465.

This pathway is Carbon fixation pathways in prokaryotes - Limosilactobacillus panis.
KEGG pathway lpas00720
Class: Metabolism > Energy metabolism

## Modules complete in this genome
Phosphate acetyltransferase-acetate kinase pathway, acetyl-CoA => acetate (M00579)
